MapMan bin: Solute transport > carrier-mediated transport > DMT superfamily > solute transporter (UmamiT)
Species: Triticum aestivum
Database: MapMan bin assignment (PLAZA 5.0)
Identifier: 24.2.1.5
Parent bin: Solute transport > carrier-mediated transport > DMT superfamily

Genes assigned to this bin (191):
TraesCS5A03G1216200 LOC123084343 LOC123068963 TraesCS7D03G0632700 LOC123168381 TraesCS6A03G0830600 LOC123148542 LOC123145890 TraesCS3A03G0746800 LOC123167407 LOC123133101 LOC123142937 LOC123146943 LOC123044650 LOC123114658 LOC123140690 LOC123138425 LOC123191629 LOC123188408 TraesCSU03G0134300 LOC123050320 LOC123188522 LOC123134654 LOC123089550 LOC123145677
TraesCS6A03G0852900 LOC123065817 LOC123134653 LOC123124115 LOC123089909 LOC123097031 LOC123055179 TraesCS6A03G0248700 LOC123105293 LOC123159105 LOC123052531 TraesCS7D03G1066300 LOC123071143 LOC123042882 LOC123050684 LOC123123513 LOC123145678 LOC123106346 LOC123171339 LOC123121594 LOC123167101 LOC123148042 TraesCS6A03G0017500 LOC123131741 LOC123153036
LOC123074891 LOC123112059 LOC123161910 LOC123042375 LOC123100594 LOC123074482 LOC123128117 LOC123058694 LOC123170817 LOC123088454 LOC123041180 LOC123169010 LOC123059767 LOC123058312 LOC123088453 LOC123059822 LOC123160011 LOC123055259 TraesCS2D03G1216600 LOC123142936 LOC123112058 LOC123171525 LOC123133106 LOC123162565 LOC123141882
TraesCS6B03G1019000 LOC123162754 LOC123156240 LOC123138426 LOC123162841 LOC123170552 LOC123163039 LOC123076848 LOC123089551 LOC123079550 LOC123128560 TraesCS7A03G0659300 LOC123115448 LOC123148339 LOC123042795 LOC123103820 LOC123168490 TraesCS5D03G0081100 LOC123050557 LOC123108241 LOC123069229 LOC123068186 LOC123186621 LOC123169857 LOC123041394
LOC123151364 TraesCS2B03G0788800 LOC123129334 LOC123092876 LOC123089368 TraesCS3A03G1212800 LOC123138428 LOC123164361 LOC123163698 LOC123128558 LOC123080712 LOC123068823 LOC123068232 LOC123105977 LOC123176824 LOC123163101 LOC123137908 LOC123097435 LOC123135395 LOC123185481 LOC123088157 LOC123149310 LOC123067316 LOC123046922 LOC123094737
LOC123049382 LOC123141880 LOC123169854 LOC123151031 LOC123108240 LOC123076738 LOC123162731 LOC123164449 LOC123158365 LOC123094531 LOC123169610 LOC123074885 TraesCS6B03G0128800 LOC123103822 LOC123141883 LOC123088817 LOC123068293 LOC123181167 LOC123186620 LOC123154904 LOC123141881 LOC123114024 LOC123157779 LOC123162480 LOC123062410
LOC123083716 LOC123124364 LOC123152461 LOC123153672 LOC123153037 LOC123088497 TraesCS6A03G0853200 LOC123186323 LOC123168571 LOC123106584 LOC123090195 LOC123042796 LOC123041212 LOC123064229 LOC123058704 LOC123085139 LOC123069838 LOC123154594 LOC123145209 TraesCS6A03G0017600 LOC123125942 LOC123071189 LOC123122380 LOC123162470 LOC123180558
LOC123185177 LOC123100422 LOC123121593 LOC123140848 LOC123133335 LOC123082414 LOC123167406 LOC123167750 LOC123186681 LOC123129916 LOC123082985 LOC123148340 LOC123050770 LOC123049171 LOC123131057 LOC123128557
